Lipoprotein biosynthesis (diacylglyceryl transfer) in Sulfuriferula plumbiphila

Class: Protein modification. Proteins placed by automatic annotation (unreviewed entries).

Member: phosphatidylglycerol--prolipoprotein diacylglyceryl transferase (EC 2.5.1.145). Genes: lgt (TPL01_07950, A0A512L598)
  L-cysteinyl-[prolipoprotein] + a 1,2-diacyl-sn-glycero-3-phospho-(1'-sn-glycerol) = an S-1,2-diacyl-sn-glyceryl-L-cysteinyl-[prolipoprotein] + sn-glycerol 1-phosphate + H(+) [RHEA:56712]
